Organism: Pandoraea bronchicola. Proteins placed by automatic annotation (unreviewed entries).

Sub-pathway: L-leucine from 3-methyl-2-oxobutanoate
Step 1 of 4: 2-isopropylmalate synthase (EC 2.3.3.13). Genes: leuA (PBR20603_00139, A0A5E5BPI6), leuA (PBR20603_01312, A0A5E5BPT9)
  3-methyl-2-oxobutanoate + acetyl-CoA + H2O = (2S)-2-isopropylmalate + CoA + H(+) [RHEA:21524]
Step 2 of 4: 3-isopropylmalate dehydratase (EC 4.2.1.33). Genes: leuD (PBR20603_01849, A0A5E5BR90), leuC (PBR20603_01847, A0A5E5BRF6)
  (2R,3S)-3-isopropylmalate = (2S)-2-isopropylmalate [RHEA:32287]
Step 3 of 4: 3-isopropylmalate dehydrogenase (EC 1.1.1.85). Genes: leuB (PBR20603_01850, A0A5E5BPW5)
  (2R,3S)-3-isopropylmalate + NAD(+) = 4-methyl-2-oxopentanoate + CO2 + NADH [RHEA:32271]
Step 4 of 4: branched-chain-amino-acid transaminase (EC 2.6.1.42). Genes: PBR20603_00218 (A0A5E5BKB0)
  L-valine + 2-oxoglutarate = 3-methyl-2-oxobutanoate + L-glutamate [RHEA:24813]
  L-leucine + 2-oxoglutarate = 4-methyl-2-oxopentanoate + L-glutamate [RHEA:18321]
  L-isoleucine + 2-oxoglutarate = (S)-3-methyl-2-oxopentanoate + L-glutamate [RHEA:24801]

Pathway: L-leucine biosynthesis (amino-acid biosynthesis) in Pandoraea bronchicola.
